formaldehyde oxidation VII (THF pathway)

Organism: Anacardium occidentale
Source: CashewCyc enzyme list, placed on PMN pathways by enzyme name (computationally predicted pathway/genome database)

Reactions in order:
1. formaldehyde + a tetrahydrofolate => a 5,10-methylenetetrahydrofolate + H2O (EC 2.1.2; RXN-2881; spontaneous)
2. a 5,10-methylenetetrahydrofolate + NADP+ <=> a 5,10-methenyltetrahydrofolate + NADPH (EC 1.5.1.5; METHYLENETHFDEHYDROG-NADP-RXN)
   enzyme: methylenetetrahydrofolate dehydrogenase, encoded by Anaoc.0001s0149, Anaoc.0008s1632, Anaoc.0700s0006, Anaoc.0006s1854, Anaoc.0637s0025, Anaoc.0016s1353, Anaoc.0016s1327
3. a 5,10-methenyltetrahydrofolate + H2O <=> an N10-formyltetrahydrofolate + H+ (EC 3.5.4.9; METHENYLTHFCYCLOHYDRO-RXN)
   enzyme: methenyltetrahydrofolate cyclohydrolase, encoded by Anaoc.0001s0149, Anaoc.0008s1632, Anaoc.0700s0006, Anaoc.0006s1854, Anaoc.0637s0025, Anaoc.0016s1353, Anaoc.0016s1327
4. an N10-formyltetrahydrofolate + H2O => a tetrahydrofolate + formate + H+ (EC 3.5.1.10; FORMYLTHFDEFORMYL-RXN)
   enzyme: formyltetrahydrofolate deformylase, encoded by Anaoc.0004s1565

Genes (8): Anaoc.0001s0149, Anaoc.0008s1632, Anaoc.0700s0006, Anaoc.0006s1854, Anaoc.0637s0025, Anaoc.0016s1353, Anaoc.0016s1327, Anaoc.0004s1565

Identifier: PWY-7909
Pathway class: Formaldehyde Oxidation
Linked pathways: formate -> formate assimilation into 5,10-methylenetetrahydrofolate -> formate oxidation to CO2
Evidence in the reference record: computational
